Pathway: RNA polymerase - Streptomyces platensis
KEGG pathway spla03020
Organism: Streptomyces platensis (Prokaryotes > Bacteria > Actinomycetota > Streptomyces)
Projected from a reference pathway through KEGG orthologs, so not all of it need apply to this organism.
Only part of this genome's gene assignments is listed here.
Class: Genetic Information Processing > Transcription

Genes
- CP981_17225: DNA-directed RNA polymerase subunit alpha [K03040; EC 2.7.7.6]
- rpoB (CP981_17410): DNA-directed RNA polymerase subunit beta [K03043; EC 2.7.7.6]
- CP981_17405: DNA-directed RNA polymerase subunit beta' [K03046; EC 2.7.7.6]
- CP981_07030: DNA-directed RNA polymerase subunit omega [K03060; EC 2.7.7.6]
